Organism: Brachypodium distachyon
Source: MapMan bin assignment (PLAZA 5.0)

Genes assigned to this bin (1):
- LOC100823965 (cell division cycle protein 27 homolog B)

MapMan bin: Cell cycle organisation > mitosis and meiosis > metaphase to anaphase transition > Anaphase-Promoting Complex/Cyclosome (APC/C)-dependent ubiquitination > APC/C E3 ubiquitin protein ligase complex > arc lamp subcomplex > component APC3
Identifier: 13.3.3.1.1.2.1
Parent bin: Cell cycle organisation > mitosis and meiosis > metaphase to anaphase transition > Anaphase-Promoting Complex/Cyclosome (APC/C)-dependent ubiquitination > APC/C E3 ubiquitin protein ligase complex > arc lamp subcomplex
